L-phenylalanine biosynthesis in Kosakonia arachidis

Class: Amino-acid biosynthesis. Proteins placed by automatic annotation (unreviewed entries).

Sub-pathway: phenylpyruvate from prephenate
Step 1 of 1: prephenate dehydratase (EC 4.2.1.51); chorismate mutase (EC 5.4.99.5). Genes: SAMN05192562_11094 (A0A1I7E608)
  prephenate + H(+) = 3-phenylpyruvate + CO2 + H2O [RHEA:21648]
  chorismate = prephenate [RHEA:13897]
